Lipoic acid metabolism - Ralstonia mannitolilytica
KEGG pathway rmn00785
Organism: Ralstonia mannitolilytica (Prokaryotes > Bacteria > Betaproteobacteria > Ralstonia)
Derived from the reference map by orthology, which does not show that the pathway is active here.
Only part of this genome's gene assignments is listed here.
Class: Metabolism > Metabolism of cofactors and vitamins

Pyruvate oxidation, pyruvate => acetyl-CoA (module M00307, complete in this genome):
(1) Pyruvate + Thiamin diphosphate => 2-(alpha-Hydroxyethyl)thiamine diphosphate. Pyruvate + Thiamin diphosphate <=> 2-(alpha-Hydroxyethyl)thiamine diphosphate + CO2 (R00014, EC 1.2.4.1). Catalysed by pyruvate dehydrogenase E1 component: aceE (TK49_12370).
(2) 2-(alpha-Hydroxyethyl)thiamine diphosphate + Enzyme N6-(lipoyl)lysine <=> [Dihydrolipoyllysine-residue acetyltransferase] S-acetyldihydrolipoyllysine + Thiamin diphosphate (R03270, EC 1.2.4.1). Catalysed by pyruvate dehydrogenase E1 component: aceE.
(3) [Dihydrolipoyllysine-residue acetyltransferase] S-acetyldihydrolipoyllysine => Acetyl-CoA + Enzyme N6-(dihydrolipoyl)lysine. Acetyl-CoA + Enzyme N6-(dihydrolipoyl)lysine <=> CoA + [Dihydrolipoyllysine-residue acetyltransferase] S-acetyldihydrolipoyllysine (R02569, EC 2.3.1.12). Catalysed by pyruvate dehydrogenase E2 component (dihydrolipoyllysine-residue acetyltransferase): TK49_12365.
  Alternative to steps 1-3: Pyruvate => Acetyl-CoA. Pyruvate + CoA + NAD+ <=> Acetyl-CoA + CO2 + NADH + H+ (R00209, EC 1.2.1.104). Catalysed by pyruvate dehydrogenase E1 component: aceE; dihydrolipoyl dehydrogenase: TK49_10495, TK49_12355; pyruvate dehydrogenase E2 component (dihydrolipoyllysine-residue acetyltransferase): TK49_12365.
(4) Enzyme N6-(dihydrolipoyl)lysine <=> Enzyme N6-(lipoyl)lysine. Enzyme N6-(dihydrolipoyl)lysine + NAD+ <=> Enzyme N6-(lipoyl)lysine + NADH + H+ (R07618, EC 1.8.1.4). Catalysed by dihydrolipoyl dehydrogenase: TK49_10495, TK49_12355.

Lipoic acid biosynthesis, plants and bacteria, octanoyl-ACP => dihydrolipoyl-E2/H (module M00881, complete in this genome):
(1) Octanoyl-[acp] => [Lipoyl-carrier protein E2]-N6-octanoyl-L-lysine. Octanoyl-[acp] + Lipoyl-carrier protein E2 <=> [Lipoyl-carrier protein E2]-N6-octanoyl-L-lysine + Acyl-carrier protein (R12427, EC 2.3.1.181). Catalysed by lipoyl(octanoyl) transferase: TK49_04655.
(2) [Lipoyl-carrier protein E2]-N6-octanoyl-L-lysine => Enzyme N6-(dihydrolipoyl)lysine. [Lipoyl-carrier protein E2]-N6-octanoyl-L-lysine + [Fe-S] cluster scaffold protein carrying a [4Fe-4S]2+ cluster + 2 S-Adenosyl-L-methionine + 2 Reduced [2Fe-2S] ferredoxin + 8 H+ <=> Enzyme N6-(dihydrolipoyl)lysine + [Fe-S] cluster scaffold protein + 2 Hydrogen sulfide + 4 Fe2+ + 2 L-Methionine + 2 5'-Deoxyadenosine + 2 Oxidized [2Fe-2S] ferredoxin (R12423, EC 2.8.1.8). Catalysed by lipoyl synthase: TK49_04650.
(3) From the substrate of step 1: Octanoyl-[acp] => [Glycine cleavage system H]-N6-octanoyl-L-lysine. Octanoyl-[acp] + Glycine cleavage system H <=> [Glycine cleavage system H]-N6-octanoyl-L-lysine + Acyl-carrier protein (R12428, EC 2.3.1.181). Catalysed by lipoyl(octanoyl) transferase: TK49_04655.
(4) [Glycine cleavage system H]-N6-octanoyl-L-lysine => Dihydrolipoylprotein. [Glycine cleavage system H]-N6-octanoyl-L-lysine + [Fe-S] cluster scaffold protein carrying a [4Fe-4S]2+ cluster + 2 S-Adenosyl-L-methionine + 2 Reduced [2Fe-2S] ferredoxin + 8 H+ <=> Dihydrolipoylprotein + [Fe-S] cluster scaffold protein + 2 Hydrogen sulfide + 4 Fe2+ + 2 L-Methionine + 2 5'-Deoxyadenosine + 2 Oxidized [2Fe-2S] ferredoxin (R12424, EC 2.8.1.8). Catalysed by lipoyl synthase: TK49_04650.

Glycine cleavage system (module M00621, complete in this genome):
(1) Glycine + Lipoylprotein <=> [Protein]-S8-aminomethyldihydrolipoyllysine + CO2 (R03425, EC 1.4.4.2). Catalysed by glycine cleavage system P protein (glycine dehydrogenase): TK49_02180.
(2) [Protein]-S8-aminomethyldihydrolipoyllysine + Tetrahydrofolate <=> Dihydrolipoylprotein + 5,10-Methylenetetrahydrofolate + Ammonia (R04125, EC 2.1.2.10). Catalysed by glycine cleavage system T protein (aminomethyltransferase): TK49_02190.
(3) Dihydrolipoylprotein <=> Lipoylprotein. Dihydrolipoylprotein + NAD+ <=> Lipoylprotein + NADH + H+ (R03815, EC 1.8.1.4). Catalysed by dihydrolipoyl dehydrogenase: TK49_10495, TK49_12355.
(4) From the substrate of step 2: Glycine + Tetrahydrofolate => Ammonia + 5,10-Methylenetetrahydrofolate. Glycine + Tetrahydrofolate + NAD+ <=> 5,10-Methylenetetrahydrofolate + Ammonia + CO2 + NADH + H+ (R01221, EC 1.4.1.27). Catalysed by glycine cleavage system P protein (glycine dehydrogenase): TK49_02180; dihydrolipoyl dehydrogenase: TK49_10495, TK49_12355; glycine cleavage system T protein (aminomethyltransferase): TK49_02190; glycine cleavage system H protein: TK49_02185.

Further reactions:
  2-Oxoglutarate + Thiamin diphosphate => 3-Carboxy-1-hydroxypropyl-ThPP. 2-Oxoglutarate + Thiamin diphosphate <=> 3-Carboxy-1-hydroxypropyl-ThPP + CO2 (R00621, EC 1.2.4.2). Catalysed by 2-oxoglutarate dehydrogenase E1 component: sucA (TK49_10485), TK49_19450.
  3-Carboxy-1-hydroxypropyl-ThPP + Enzyme N6-(lipoyl)lysine <=> [Dihydrolipoyllysine-residue succinyltransferase] S-succinyldihydrolipoyllysine + Thiamin diphosphate (R03316, EC 1.2.4.2). Catalysed by 2-oxoglutarate dehydrogenase E1 component: sucA, TK49_19450.
  [Dihydrolipoyllysine-residue succinyltransferase] S-glutaryldihydrolipoyllysine => Enzyme N6-(dihydrolipoyl)lysine + Glutaryl-CoA. Glutaryl-CoA + Enzyme N6-(dihydrolipoyl)lysine <=> CoA + [Dihydrolipoyllysine-residue succinyltransferase] S-glutaryldihydrolipoyllysine (R02571, EC 2.3.1.61). Catalysed by 2-oxoglutarate dehydrogenase E2 component (dihydrolipoamide succinyltransferase): TK49_10490.
  [Dihydrolipoyllysine-residue succinyltransferase] S-succinyldihydrolipoyllysine => Succinyl-CoA + Enzyme N6-(dihydrolipoyl)lysine. Succinyl-CoA + Enzyme N6-(dihydrolipoyl)lysine <=> CoA + [Dihydrolipoyllysine-residue succinyltransferase] S-succinyldihydrolipoyllysine (R02570, EC 2.3.1.61). Catalysed by 2-oxoglutarate dehydrogenase E2 component (dihydrolipoamide succinyltransferase): TK49_10490.

Modules complete in this genome:
  Glycine cleavage system (M00621)
  Pyruvate oxidation, pyruvate => acetyl-CoA (M00307)
  Lipoic acid biosynthesis, plants and bacteria, octanoyl-ACP => dihydrolipoyl-E2/H (M00881)
